# Other glycan degradation - Tessaracoccus palaemonis
KEGG pathway tej00511
Organism: Tessaracoccus palaemonis (Prokaryotes > Bacteria > Actinomycetota > Tessaracoccus)
Derived from the reference map by orthology, which does not show that the pathway is active here.
Only part of this genome's gene assignments is listed here.
Class: Metabolism > Glycan biosynthesis and metabolism

Genes
* KDB89_09640: DUF4981 domain-containing protein [K01190; EC 3.2.1.23]
* KDB89_06600: beta-N-acetylhexosaminidase [K12373; EC 3.2.1.52]
